Organism: Floccifex porci. Proteins placed by automatic annotation (unreviewed entries).

Sub-pathway: AMP from ADP
Step 1 of 1: adenylate kinase (EC 2.7.4.3). Genes: adk (FYJ50_09420, A0A7X2N4I5)
  AMP + ATP = 2 ADP [RHEA:12973]

Sub-pathway: AMP from adenine
Step 1 of 1: adenine phosphoribosyltransferase (EC 2.4.2.7). Genes: apt (FYJ50_04485, A0A7X2N2Q7)
  AMP + diphosphate = 5-phospho-alpha-D-ribose 1-diphosphate + adenine [RHEA:16609]

Pathway: AMP biosynthesis via salvage pathway (purine metabolism) in Floccifex porci.
